Alanine, aspartate and glutamate metabolism - Acidovorax radicis
KEGG pathway arad00250
Organism: Acidovorax radicis (Prokaryotes > Bacteria > Betaproteobacteria > Acidovorax)
Derived from the reference map by orthology, which does not show that the pathway is active here.
Class: Metabolism > Amino acid metabolism

## Reactions
4-Aminobutanoate <=> Succinate semialdehyde. 4-Aminobutanoate + 2-Oxoglutarate <=> Succinate semialdehyde + L-Glutamate (R01648, EC 2.6.1.19). Catalysed by 5-aminovalerate/4-aminobutyrate aminotransferase: gabT (KI609_12960).
Succinate semialdehyde => Succinate. Succinate semialdehyde + NAD+ + H2O <=> Succinate + NADH + H+ (R00713, EC 1.2.1.16). Catalysed by succinate-semialdehyde dehydrogenase / glutarate-semialdehyde dehydrogenase: KI609_08080, KI609_12985, KI609_19110.
Succinate semialdehyde => Succinate. Succinate semialdehyde + NADP+ + H2O <=> Succinate + NADPH + H+ (R00714, EC 1.2.1.16, 1.2.1.79). Catalysed by succinate-semialdehyde dehydrogenase / glutarate-semialdehyde dehydrogenase: KI609_08080, KI609_12985, KI609_19110.
L-Glutamate <=> Ammonia + 2-Oxoglutarate. L-Glutamate + NAD+ + H2O <=> 2-Oxoglutarate + Ammonia + NADH + H+ (R00243, EC 1.4.1.3). Catalysed by glutamate dehydrogenase (NAD(P)+): KI609_01030.
L-Glutamate <=> Ammonia + 2-Oxoglutarate. L-Glutamate + NADP+ + H2O <=> 2-Oxoglutarate + Ammonia + NADPH + H+ (R00248, EC 1.4.1.13, 1.4.1.3, 1.4.1.4). Catalysed by glutamate dehydrogenase (NAD(P)+): KI609_01030; glutamate dehydrogenase (NADP+): gdhA (KI609_07775); glutamate synthase (NADPH) large chain: KI609_18595; glutamate synthase (NADPH) small chain: KI609_18590.
L-Glutamine + 2-Oxoglutarate => L-Glutamate. 2 L-Glutamate + NADP+ <=> L-Glutamine + 2-Oxoglutarate + NADPH + H+ (R00114, EC 1.4.1.13). Catalysed by glutamate synthase (NADPH) large chain: KI609_18595; glutamate synthase (NADPH) small chain: KI609_18590.
L-Glutamate => L-Glutamine. ATP + L-Glutamate + Ammonia <=> ADP + Orthophosphate + L-Glutamine (R00253, EC 6.3.1.2). Catalysed by glutamine synthetase: glnT (KI609_07255), glnA (KI609_08555).
L-Glutamine => Ammonia + L-Glutamate. L-Glutamine + H2O <=> L-Glutamate + Ammonia (R00256, EC 3.5.1.38, 6.3.5.5). Catalysed by carbamoyl-phosphate synthase large subunit: carB (KI609_08840); carbamoyl-phosphate synthase small subunit: carA (KI609_08835); glutamin-(asparagin-)ase: KI609_03230.
L-Glutamine => Carbamoyl phosphate. 2 ATP + L-Glutamine + HCO3- + H2O <=> 2 ADP + Orthophosphate + L-Glutamate + Carbamoyl phosphate (R00575, EC 6.3.5.5). Catalysed by carbamoyl-phosphate synthase large subunit: carB; carbamoyl-phosphate synthase small subunit: carA.
L-Glutamine => D-Glucosamine 6-phosphate. L-Glutamine + D-Fructose 6-phosphate <=> L-Glutamate + D-Glucosamine 6-phosphate (R00768, EC 2.6.1.16). Catalysed by glutamine---fructose-6-phosphate transaminase (isomerizing): glmS (KI609_19420).
L-Glutamine => 5-Phosphoribosylamine. 5-Phosphoribosylamine + Diphosphate + L-Glutamate <=> L-Glutamine + 5-Phospho-alpha-D-ribose 1-diphosphate + H2O (R01072, EC 2.4.2.14). Catalysed by amidophosphoribosyltransferase: purF (KI609_10390).
(S)-1-Pyrroline-5-carboxylate <=> L-Glutamate. (S)-1-Pyrroline-5-carboxylate + NAD+ + 2 H2O <=> L-Glutamate + NADH + H+ (R00707, EC 1.2.1.88). Catalysed by RHH-type transcriptional regulator, proline utilization regulon repressor / proline dehydrogenase / delta 1-pyrroline-5-carboxylate dehydrogenase: putA (KI609_10070).
(S)-1-Pyrroline-5-carboxylate <=> L-Glutamate. (S)-1-Pyrroline-5-carboxylate + NADP+ + 2 H2O <=> L-Glutamate + NADPH + H+ (R00708, EC 1.2.1.88). Catalysed by RHH-type transcriptional regulator, proline utilization regulon repressor / proline dehydrogenase / delta 1-pyrroline-5-carboxylate dehydrogenase: putA.
L-Alanine <=> Pyruvate. L-Alanine + 2-Oxoglutarate <=> Pyruvate + L-Glutamate (R00258, EC 2.6.1.2). Catalysed by alanine-synthesizing transaminase: KI609_07455.
L-Aspartate <=> Oxaloacetate. L-Aspartate + 2-Oxoglutarate <=> Oxaloacetate + L-Glutamate (R00355, EC 2.6.1.1). Catalysed by aspartate aminotransferase: KI609_06880.
L-Aspartate => Oxaloacetate. L-Aspartate + H2O + Oxygen <=> Oxaloacetate + Ammonia + Hydrogen peroxide (R00357, EC 1.4.3.16). Catalysed by L-aspartate oxidase: nadB (KI609_05310).
L-Asparagine => L-Aspartate. L-Asparagine + H2O <=> L-Aspartate + Ammonia (R00485, EC 3.5.1.1, 3.5.1.38). Catalysed by L-asparaginase: KI609_12115; glutamin-(asparagin-)ase: KI609_03230.
L-Aspartate <=> D-Aspartate (R00491, EC 5.1.1.13). Catalysed by aspartate racemase: KI609_21670.
L-Aspartate <=> L-Asparagine. ATP + L-Aspartate + L-Glutamine + H2O <=> AMP + Diphosphate + L-Asparagine + L-Glutamate (R00578, EC 6.3.5.4). Catalysed by asparagine synthase (glutamine-hydrolysing): asnB (KI609_07250).
L-Aspartate => N6-(1,2-Dicarboxyethyl)-AMP. GTP + IMP + L-Aspartate <=> GDP + Orthophosphate + N6-(1,2-Dicarboxyethyl)-AMP (R01135, EC 6.3.4.4). Catalysed by adenylosuccinate synthase: KI609_08490.
N6-(1,2-Dicarboxyethyl)-AMP => Fumarate. N6-(1,2-Dicarboxyethyl)-AMP <=> Fumarate + AMP (R01083, EC 4.3.2.2). Catalysed by adenylosuccinate lyase: purB (KI609_22005).
L-Aspartate => N-Carbamoyl-L-aspartate. Carbamoyl phosphate + L-Aspartate <=> Orthophosphate + N-Carbamoyl-L-aspartate (R01397, EC 2.1.3.2). Catalysed by aspartate carbamoyltransferase catalytic subunit: KI609_04625.
L-Aspartate => N-(L-Arginino)succinate. ATP + L-Citrulline + L-Aspartate <=> AMP + Diphosphate + N-(L-Arginino)succinate (R01954, EC 6.3.4.5). Catalysed by argininosuccinate synthase: argG (KI609_10355).
N-(L-Arginino)succinate => Fumarate. N-(L-Arginino)succinate <=> Fumarate + L-Arginine (R01086, EC 4.3.2.1). Catalysed by argininosuccinate lyase: argH (KI609_06700).

## Compounds on the reference map, across all species
Ammonia; Pyruvate; L-Glutamate; 2-Oxoglutarate; Oxaloacetate; L-Alanine; Succinate; L-Aspartate; L-Glutamine; Fumarate; L-Asparagine; Citrate; Carbamoyl phosphate; Succinate semialdehyde; 4-Aminobutanoate; D-Glucosamine 6-phosphate; D-Aspartate; N-Carbamoyl-L-aspartate; 2-Oxoglutaramate; N-Acetyl-L-aspartate; 2-Oxosuccinamate; 5-Phosphoribosylamine; N-(L-Arginino)succinate; N6-(1,2-Dicarboxyethyl)-AMP; (S)-1-Pyrroline-5-carboxylate; N-Acetylaspartylglutamate; beta-Citryl-L-glutamate; N-Acetylaspartylglutamylglutamate

## Related pathways
Glycolysis / Gluconeogenesis; Citrate cycle (TCA cycle); Arginine biosynthesis; Purine metabolism; Pyrimidine metabolism; Glycine, serine and threonine metabolism; Monobactam biosynthesis; Lysine biosynthesis; Arginine and proline metabolism; Histidine metabolism; beta-Alanine metabolism; Cyanoamino acid metabolism; D-Amino acid metabolism; Glutathione metabolism; Amino sugar and nucleotide sugar metabolism; Pyruvate metabolism; Glyoxylate and dicarboxylate metabolism; Butanoate metabolism; C5-Branched dibasic acid metabolism; Nicotinate and nicotinamide metabolism; Pantothenate and CoA biosynthesis; Porphyrin metabolism; Nitrogen metabolism
